Receptor: lyve1b
Organism: Danio rerio

Ligands in cell-cell communication lists:
fgf2: listed by ConnectomeDB2025; inferred from the human pair; PMID 23264596